Gut microbiome atlas model msp_0817: Fructose and mannose metabolism
Organism: unclassified Faecalibacterium (metagenomic species pangenome msp_0817)
3 reactions.
The model file names no subsystems; reactions are grouped by the subsystem or pathway that their identifiers have in BiGG, VMH, KEGG or MetaCyc, so a group may be only a fragment of its pathway.

- ATP + D-fructose-1-phosphate => ADP + D-fructose-1,6-bisphosphate in the cytosol. ATP:D-fructose-1-phosphate 6-phosphotransferase (EC 2.7.1.56), no gene assigned.
- D-fructose-1-phosphate => Glycerone-phosphate + D-Glyceraldehyde in the cytosol. D-Fructose 1-phosphate D-glyceraldehyde-3-phosphate-lyase (EC 4.1.2.13), no gene assigned.
- H+ + D-Mannose + Protein N-pros-phosphohistidine => D-mannose-6-phosphate + Protein histidine in the cytosol. Protein-N(pai)-phosphohistidine:sugar N(pai)-phosphotransferase (EC 2.7.1.69), no gene assigned.